# 493087 targets

Organism: Arabidopsis lyrata
Source: PlantRegMap
Method: promoter motif matches that lie in conserved elements or pass the FunTFBS conservation filter

Targets with a functional binding site (FunTFBS) (35):
943792, 492440, 321906, 470771, 350793, 324277, 493181, 950751, 487557, 474978, 491342, 479087, 943791, 478185, 920084, 903132, 478281, 940372, 913079, 486997, 488795, 941181, 486545, 482935, 490770,
929066, 479270, 911475, 470774, 482419, 474940, 485786, 935405, 492925, 494254

Targets with a motif in a conserved element (139):
311286, 312863, 315436, 318821, 320665, 323036, 327864, 332733, 339925, 340917, 354257, 355122, 356713, 359088, 470438, 471375, 472193, 472194, 472300, 474951, 475826, 476340, 476586, 476653, 476774,
476907, 477311, 477458, 477488, 478478, 478960, 479016, 479327, 480077, 480470, 481346, 481612, 481613, 481856, 481870, 482681, 482793, 482809, 482810, 482896, 483415, 483594, 483663, 483960, 484340,
485341, 486140, 486262, 486415, 486507, 486516, 486566, 486567, 487046, 487085, 488404, 488686, 489736, 490020, 490142, 490564, 490593, 490825, 491087, 491290, 492274, 492966, 492971, 493053, 493126,
494707, 495401, 496518, 496763, 496828, 496876, 496886, 889514, 892466, 892739, 893437, 893764, 895001, 895551, 897649, 900724, 901133, 901814, 904771, 907857, 908084, 908150, 911048, 913831, 915004,
915005, 915575, 920146, 921700, 922801, 922854, 925268, 925648, 926073, 926235, 926563, 929316, 929391, 931381, 932005, 932812, 933334, 935163, 935400, 935552, 935763, 937399, 938506, 939941, 940017,
940242, 940783, 941029, 941068, 941765, 941940, 943647, 943763, 946470, 946485, 949043, 951357, 951500, 951637
